Organism: Actinomadura coerulea. Proteins placed by automatic annotation (unreviewed entries).

Sub-pathway: L-alanine and anthranilate from L-kynurenine
Step 1 of 1: kynureninase (EC 3.7.1.3). Genes: kynU (BKA00_001308, A0A7X0FVL9)
  3-hydroxy-L-kynurenine + H2O = 3-hydroxyanthranilate + L-alanine + H(+) [RHEA:25143]
  L-kynurenine + H2O = anthranilate + L-alanine + H(+) [RHEA:16813]

Pathway: L-kynurenine degradation (amino-acid degradation) in Actinomadura coerulea.
